Protein processing in endoplasmic reticulum - Bordetella flabilis
KEGG pathway bfz04141
Organism: Bordetella flabilis (Prokaryotes > Bacteria > Betaproteobacteria > Bordetella)
Derived from the reference map by orthology, which does not show that the pathway is active here.
Class: Genetic Information Processing > Folding, sorting and degradation

## Genes
  BAU07_02095: molecular chaperone HtpG [K04079]
  BAU07_02275: hypothetical protein [K13993]
  BAU07_17680: heat-shock protein Hsp20 [K13993]
  BAU07_21490: heat-shock protein Hsp20 [K13993]
  BAU07_21495: heat-shock protein [K13993]
